Organism: Absicoccus porci. Proteins placed by automatic annotation (unreviewed entries).

Sub-pathway: (S)-lactate from pyruvate
Step 1 of 1: L-lactate dehydrogenase (EC 1.1.1.27). Genes: ldh (EDX97_09930, A0A3N0HXI9), ldh (EDX97_01950, A0A3N0I2U8)
  (S)-lactate + NAD(+) = pyruvate + NADH + H(+) [RHEA:23444]

Pathway: pyruvate fermentation to lactate (fermentation) in Absicoccus porci.
